# Starch and sucrose metabolism - Pan paniscus (bonobo)
KEGG pathway pps00500
Organism: Pan paniscus (bonobo) (Eukaryotes > Animals > Mammals > Primates)
Genes are placed on KEGG's reference pathway by orthology. The organism may not use every step.
Class: Metabolism > Carbohydrate metabolism

[Glycogen biosynthesis, glucose-1P => glycogen/starch (module M00854, complete in this genome)]
1. D-Glucose 1-phosphate => UDP-glucose. UTP + D-Glucose 1-phosphate <=> Diphosphate + UDP-glucose (R00289, EC 2.7.7.9). Catalysed by UTP--glucose-1-phosphate uridylyltransferase: UGP2 (100980155).
2. UDP-glucose => Amylose. UDP-glucose + Amylose <=> UDP + Amylose (R00292, EC 2.4.1.11). Catalysed by glycogen synthase: GYS2 (100972797), GYS1 (100990031); glycogenin: GYG1 (100977408), GYG2 (100995852).
3. From the substrate of step 1: D-Glucose 1-phosphate => ADP-glucose. Reaction R00948. No gene is listed for this step.
4. ADP-glucose => Amylose. Reaction R02421. No gene is listed for this step.
5. Amylose <=> Starch (R02110, EC 2.4.1.18). Catalysed by 1,4-alpha-glucan branching enzyme: GBE1 (100969804).

[Glycogen degradation, glycogen => glucose-6P (module M00855, complete in this genome)]
1. Starch => D-Glucose 1-phosphate. Starch + Orthophosphate <=> Amylose + D-Glucose 1-phosphate (R02111, EC 2.4.1.1). Catalysed by glycogen phosphorylase: PYGL (100974882), PYGB (100987698), PYGM (100993679); glycogen debranching enzyme: AGL (100970156).
2. D-Glucose 1-phosphate <=> D-Glucose 6-phosphate (R08639, EC 5.4.2.2). Catalysed by phosphoglucomutase: PGM1 (100977295).

[Further reactions]
D-Glucose => D-Glucose 6-phosphate. ATP + D-Glucose <=> ADP + D-Glucose 6-phosphate (R00299, EC 2.7.1.1, 2.7.1.2). Catalysed by hexokinase: HKDC1 (100969639), HK1 (100969975), HK2 (100983149), HK3 (100990081), 100993163; glucokinase: GCK (100979621).
D-Glucose 6-phosphate => D-Glucose. D-Glucose 6-phosphate + H2O <=> D-Glucose + Orthophosphate (R00303, EC 3.1.3.9). Catalysed by glucose-6-phosphatase: G6PC1 (100974757), G6PC2 (100984489), G6PC3 (100993144).
alpha,alpha-Trehalose => D-Glucose. alpha,alpha-Trehalose + H2O <=> 2 D-Glucose (R00010, EC 3.2.1.28). Catalysed by alpha,alpha-trehalase: TREH (100972724).
D-Glucose 6-phosphate <=> D-Fructose 6-phosphate (R00771, EC 5.3.1.9). Catalysed by glucose-6-phosphate isomerase: GPI (100983300).
D-Glucose 1-phosphate => alpha-D-Glucose 1,6-bisphosphate. 3-Phospho-D-glyceroyl phosphate + D-Glucose 1-phosphate <=> 3-Phospho-D-glycerate + alpha-D-Glucose 1,6-bisphosphate (R01660, EC 2.7.1.106). Catalysed by glucose-1,6-bisphosphate synthase: PGM2L1 (100977116).
Cellobiose => D-Glucose. Cellobiose + H2O <=> 2 D-Glucose (R00306, EC 3.2.1.21). Catalysed by beta-glucosidase: 100989541.
Cellodextrin => Cellobiose + D-Glucose. Cellodextrin + (n-2) H2O <=> (n-2) D-Glucose + Cellobiose (R02887, EC 3.2.1.21). Catalysed by beta-glucosidase: 100989541.
Starch => D-Glucose. Starch + H2O <=> D-Glucose + Starch (R01790, EC 3.2.1.3). Catalysed by maltase-glucoamylase: MGAM2 (100969608), MGAM (100996199).
Starch <=> Dextrin + Maltose (R02112, EC 3.2.1.1). Catalysed by alpha-amylase: 100980682, AMY2B (100983088), AMY2A (100983778), 100993245.
Maltose => D-Glucose. Maltose + H2O <=> 2 D-Glucose (R00028, EC 3.2.1.20). Catalysed by maltase-glucoamylase: MGAM2, MGAM; lysosomal alpha-glucosidase: GAA (100970564).
Dextrin => D-Glucose. Dextrin + H2O <=> D-Glucose + Dextrin (R01791, EC 3.2.1.10, 3.2.1.3). Catalysed by sucrase-isomaltase: SI (100973298); maltase-glucoamylase: MGAM2, MGAM.
Maltodextrin => Maltose. Maltodextrin + H2O <=> Maltose (R11262, EC 3.2.1.1). Catalysed by alpha-amylase: 100980682, AMY2B, AMY2A, 100993245.
UDP-glucose => D-Glucose 1-phosphate. UDP-glucose + H2O <=> UMP + D-Glucose 1-phosphate (R00287, EC 3.6.1.9). Catalysed by ectonucleotide pyrophosphatase/phosphodiesterase family member 1/3: ENPP3 (100973601), ENPP1 (100973949).
Sucrose => D-Glucose + D-Fructose. Sucrose + H2O <=> D-Fructose + D-Glucose (R00801, EC 3.2.1.10, 3.2.1.20, 3.2.1.48). Catalysed by sucrase-isomaltase: SI; maltase-glucoamylase: MGAM2, MGAM; lysosomal alpha-glucosidase: GAA.
D-Fructose => D-Fructose 6-phosphate. ATP + D-Fructose <=> ADP + D-Fructose 6-phosphate (R00760, EC 2.7.1.1). Catalysed by hexokinase: HKDC1, HK1, HK2, HK3, 100993163.
Isomaltose => D-Glucose. Isomaltose + H2O <=> alpha-D-Glucose + D-Glucose (R01718, EC 3.2.1.10). Catalysed by sucrase-isomaltase: SI.
beta-D-Glucoside => D-Glucose. beta-D-Glucoside + H2O <=> D-Glucose + ROH (R03527, EC 3.2.1.21). Catalysed by beta-glucosidase: 100989541.

[Other genes on the map]
PGM2 (100993927): phosphopentomutase [K15779; EC 5.4.2.2, 5.4.2.7]

[Modules complete in this genome]
Glycogen degradation, glycogen => glucose-6P (M00855)
Glycogen biosynthesis, glucose-1P => glycogen/starch (M00854)
